Fatty acid synthesis in Corynebacterium casei LMG S 19264
Subsystem of AGORA2 Corynebacterium casei LMG S 19264, a genome-scale metabolic model of Corynebacterium casei LMG S 19264, version 2.01. It holds 56 reactions and 9 genes.

1. 3-oxoacyl-[acyl-carrier-protein] reductase (n-C10:0), EC 1.1.1.100
   3-Oxodecanoyl-[acyl-carrier protein] + H+ + NADPH ⇌ (R)-3-Hydroxydecanoyl-[acyl-carrier protein] + NADP+  (cytosol)
   Genes: CCASEI_RS11585
   MetaNetX MNXR68183

2. 10-methyl-3-oxo-undecanoyl-ACPNADP+ oxidoreductase, EC 1.1.1.100
   10-methyl-3-oxo-undecanoyl-ACP + H+ + NADPH ⇌ 10-methyl-3-hydroxy-undecanoyl-ACP + NADP+  (cytosol)
   Genes: CCASEI_RS11585
   MetaNetX MNXR27696

3. 10-methyl-3-oxo-dodecanoyl-ACPNADP+ oxidoreductase, EC 1.1.1.100
   10-methyl-3-oxo-dodecanoyl-ACP + H+ + NADPH ⇌ 10-methyl-3-hydroxy-dodecanoyl-ACP + NADP+  (cytosol)
   Genes: CCASEI_RS11585
   MetaNetX MNXR27646

4. 11-methyl-3-oxo-dodecanoyl-ACPNADP+ oxidoreductase, EC 1.1.1.100
   11-methyl-3-oxo-dodecanoyl-ACP + H+ + NADPH ⇌ 11-methyl-3-hydroxy-dodecanoyl-ACP + NADP+  (cytosol)
   Genes: CCASEI_RS11585
   MetaNetX MNXR27671

5. 3-oxoacyl-[acyl-carrier-protein] reductase (n-C12:0), EC 1.1.1.100
   3-Oxododecanoyl-[acyl-carrier protein] + H+ + NADPH ⇌ (R)-3-Hydroxydodecanoyl-[acyl-carrier protein] + NADP+  (cytosol)
   Genes: CCASEI_RS11585
   MetaNetX MNXR68184

6. 12-methyl-3-oxo-tridecanoyl-ACPNADP+ oxidoreductase, EC 1.1.1.100
   12-methyl-3-oxo-tridecanoyl-ACP + H+ + NADPH ⇌ 12-methyl-3-hydroxy-tridecanoyl-ACP + NADP+  (cytosol)
   Genes: CCASEI_RS11585
   MetaNetX MNXR27700

7. 12-methyl-3-oxo-tetra-decanoyl-ACPNADP+ oxidoreductase, EC 1.1.1.100
   12-methyl-3-oxo-tetra-decanoyl-ACP + H+ + NADPH ⇌ 12-methyl-3-hydroxy-tetra-decanoyl-ACP + NADP+  (cytosol)
   Genes: CCASEI_RS11585
   MetaNetX MNXR27650

8. 13-methyl-3-oxo-tetra-decanoyl-ACPNADP+ oxidoreductase, EC 1.1.1.100
   13-methyl-3-oxo-tetra-decanoyl-ACP + H+ + NADPH ⇌ 13-methyl-3-hydroxy-tetra-decanoyl-ACP + NADP+  (cytosol)
   Genes: CCASEI_RS11585
   MetaNetX MNXR27675

9. 3-oxoacyl-[acyl-carrier-protein] reductase (n-C14:0), EC 1.1.1.100
   3-Oxotetradecanoyl-[acyl-carrier protein] + H+ + NADPH ⇌ (R)-3-Hydroxytetradecanoyl-[acyl-carrier protein] + NADP+  (cytosol)
   Genes: CCASEI_RS11585
   MetaNetX MNXR68185

10. 14-methyl-3-oxo-pentadecanoyl-ACPNADP+ oxidoreductase, EC 1.1.1.100
   14-methyl-3-oxo-pentadecanoyl-ACP + H+ + NADPH ⇌ 14-methyl-3-hydroxy-pentadecanoyl-ACP + NADP+  (cytosol)
   Genes: CCASEI_RS11585
   MetaNetX MNXR27704

11. 14-methyl-3-oxo-hexa-decanoyl-ACPNADP+ oxidoreductase, EC 1.1.1.100
   14-methyl-3-oxo-hexa-decanoyl-ACP + H+ + NADPH ⇌ 14-methyl-3-hydroxy-hexa-decanoyl-ACP + NADP+  (cytosol)
   Genes: CCASEI_RS11585
   MetaNetX MNXR27654

12. 15-methyl-3-oxo-hexa-decanoyl-ACPNADP+ oxidoreductase, EC 1.1.1.100
   15-methyl-3-oxo-hexa-decanoyl-ACP + H+ + NADPH ⇌ 15-methyl-3-hydroxy-hexa-decanoyl-ACP + NADP+  (cytosol)
   Genes: CCASEI_RS11585
   MetaNetX MNXR27679

13. 3-oxoacyl-[acyl-carrier-protein] reductase (n-C16:0), EC 1.1.1.100
   3-Oxohexadecanoyl-[acyl-carrier protein] + H+ + NADPH ⇌ R-3-hydroxypalmitoyl-[acyl-carrier protein] + NADP+  (cytosol)
   Genes: CCASEI_RS11585
   MetaNetX MNXR68186

14. 3-oxoacyl-[acyl-carrier-protein] reductase (n-C18:0), EC 1.1.1.100
   3-Oxooctadecanoyl-[acyl-carrier protein] + H+ + NADPH ⇌ (R)-3-Hydroxyoctadecanoyl-[acyl-carrier protein] + NADP+  (cytosol)
   Genes: CCASEI_RS11585
   MetaNetX MNXR27735

15. 3-oxoacyl-[acyl-carrier-protein] reductase (n-C4:0), EC 1.1.1.100
   Acetoacetyl-ACP + H+ + NADPH ⇌ (3R)-3-Hydroxyacyl-[acyl-carrier protein] + NADP+  (cytosol)
   Genes: CCASEI_RS11585
   MetaNetX MNXR74285

16. 4-methyl-3-oxo-pentanoyl-ACPNADP+ oxidoreductase, EC 1.1.1.100
   4-methyl-3-oxo-pentanoyl-ACP + H+ + NADPH ⇌ 4-methyl-3-hydroxy-pentanoyl-ACP + NADP+  (cytosol)
   Genes: CCASEI_RS11585
   MetaNetX MNXR27684

17. 4-methyl-3-oxo-hexanoyl-ACPNADP+ oxidoreductase, EC 1.1.1.100
   4-methyl-3-oxo-hexanoyl-ACP + H+ + NADPH ⇌ 4-methyl-3-hydroxy-hexanoyl-ACP + NADP+  (cytosol)
   Genes: CCASEI_RS11585
   MetaNetX MNXR27634

18. 5-methyl-3-oxo-hexanoyl-ACPNADP+ oxidoreductase, EC 1.1.1.100
   5-methyl-3-oxo-hexanoyl-ACP + H+ + NADPH ⇌ 5-methyl-3-hydroxy-hexanoyl-ACP + NADP+  (cytosol)
   Genes: CCASEI_RS11585
   MetaNetX MNXR27659

19. 3-oxoacyl-[acyl-carrier-protein] reductase (n-C6:0), EC 1.1.1.100
   3-Oxohexanoyl-[acyl-carrier protein] + H+ + NADPH ⇌ (R)-3-Hydroxyhexanoyl-[acyl-carrier protein] + NADP+  (cytosol)
   Genes: CCASEI_RS11585
   MetaNetX MNXR68190

20. 6-methyl-3-oxo-heptanoyl-ACPNADP+ oxidoreductase, EC 1.1.1.100
   6-methyl-3-oxo-heptanoyl-ACP + H+ + NADPH ⇌ 6-methyl-3-hydroxy-heptanoyl-ACP + NADP+  (cytosol)
   Genes: CCASEI_RS11585
   MetaNetX MNXR27688

21. 6-methyl-3-oxo-octanoyl-ACPNADP+ oxidoreductase, EC 1.1.1.100
   6-methyl-3-oxo-octanoyl-ACP + H+ + NADPH ⇌ 6-methyl-3-hydroxy-octanoyl-ACP + NADP+  (cytosol)
   Genes: CCASEI_RS11585
   MetaNetX MNXR27638

22. 7-methyl-3-oxo-octanoyl-ACPNADP+ oxidoreductase, EC 1.1.1.100
   7-methyl-3-oxo-octanoyl-ACP + H+ + NADPH ⇌ 7-methyl-3-hydroxy-octanoyl-ACP + NADP+  (cytosol)
   Genes: CCASEI_RS11585
   MetaNetX MNXR27663

23. 3-oxoacyl-[acyl-carrier-protein] reductase (n-C8:0), EC 1.1.1.100
   3-Oxooctanoyl-[acyl-carrier protein] + H+ + NADPH ⇌ (R)-3-Hydroxyoctanoyl-[acyl-carrier protein] + NADP+  (cytosol)
   Genes: CCASEI_RS11585
   MetaNetX MNXR68191

24. 8-methyl-3-oxo-decanoyl-ACPNADP+ oxidoreductase, EC 1.1.1.100
   8-methyl-3-oxo-decanoyl-ACP + H+ + NADPH ⇌ 8-methyl-3-hydroxy-decanoyl-ACP + NADP+  (cytosol)
   Genes: CCASEI_RS11585
   MetaNetX MNXR27642

25. 8-methyl-3-oxo-nonanoyl-ACPNADP+ oxidoreductase, EC 1.1.1.100
   8-methyl-3-oxo-nonanoyl-ACP + H+ + NADPH ⇌ 8-methyl-3-hydroxy-nonanoyl-ACP + NADP+  (cytosol)
   Genes: CCASEI_RS11585
   MetaNetX MNXR27692

26. 9-methyl-3-oxo-decanoyl-ACPNADP+ oxidoreductase, EC 1.1.1.100
   9-methyl-3-oxo-decanoyl-ACP + H+ + NADPH ⇌ 9-methyl-3-hydroxy-decanoyl-ACP + NADP+  (cytosol)
   Genes: CCASEI_RS11585
   MetaNetX MNXR27667

27. 3-hydroxyacyl-CoA dehydratase (3-hydroxyisobutyryl-CoA), EC 4.2.1.17
   2-Methylprop-2-enoyl-CoA + H2O → (S)-3-Hydroxyisobutyryl-CoA  (cytosol)
   Genes: CCASEI_RS04125 or CCASEI_RS13720 or CCASEI_RS13710
   MetaNetX MNXR32870

28. 2-Methylprop-2-enoyl-CoA (2-Methylbut-2-enoyl-CoA), EC 4.2.1.17
   2-methylcrotonoyl-CoA(4-) + H2O ⇌ (2S,3S)-3-hydroxy-2-methylbutanoyl-CoA(4-)  (cytosol)
   Genes: CCASEI_RS04125 or CCASEI_RS13720 or CCASEI_RS13710
   MetaNetX MNXR1873

29. 3-hydroxyacyl-CoA dehydrogenase (2-Methylacetoacetyl-CoA), EC 1.1.1.35
   (2S,3S)-3-hydroxy-2-methylbutanoyl-CoA(4-) + NAD+ ⇌ 2-methylacetoacetyl-CoA(4-) + H+ + NADH  (cytosol)
   Genes: unknown gene and CCASEI_RS12630
   MetaNetX MNXR2909

30. Fatty-Acid- Coenzyme A Ligase (Tetradecanoate), EC 6.2.1.3
   ATP + CoA + tetradecanoate (n-C14:0) → AMP + Diphosphate + Tetradecanoyl-CoA (n-C14:0CoA)  (cytosol)
   Genes: CCASEI_RS02235 or CCASEI_RS02240 or CCASEI_RS02230 or CCASEI_RS04415

31. C160 Fatty Acid Activation, EC 6.2.1.3
   ATP + CoA + Hexadecanoate (n-C16:0) → AMP + Palmitoyl-CoA (n-C16:0CoA) + Diphosphate  (cytosol)
   Genes: CCASEI_RS04415 or CCASEI_RS02235 or CCASEI_RS02240 or CCASEI_RS02230

32. Fatty-Acid- Coenzyme A Ligase (Hexadecenoate)
   ATP + CoA + Hexadecenoate (n-C16:1) ⇌ AMP + Hexadecenoyl-CoA (n-C16:1CoA) + Diphosphate  (cytosol)
   Genes: CCASEI_RS02240 or CCASEI_RS02235 or CCASEI_RS02230 or CCASEI_RS04415
   MetaNetX MNXR99156

33. C180 Fatty Acid Activation, EC 6.2.1.3
   ATP + CoA + octadecanoate (n-C18:0) → AMP + Diphosphate + Stearoyl-CoA (n-C18:0CoA)  (cytosol)
   Genes: CCASEI_RS02240 or CCASEI_RS02235 or CCASEI_RS02230 or CCASEI_RS04415

34. C181 Fatty Acid Activation, EC 6.2.1.3
   ATP + CoA + octadecenoate (n-C18:1) → AMP + Octadecenoyl-CoA (n-C18:1CoA) + Diphosphate  (cytosol)
   Genes: CCASEI_RS02230 or CCASEI_RS02235 or CCASEI_RS02240 or CCASEI_RS04415

35. fatty-acid--CoA ligase (ANTEISO15), EC 6.2.1.3
   ATP + CoA + Fatty acid (Anteiso-C15:0) ⇌ fa4coa,Anteiso-C15:0 CoA Anteisopentadecanoyl-CoA + AMP + Diphosphate  (cytosol)
   Genes: CCASEI_RS02230 or CCASEI_RS02235 or CCASEI_RS02240 or CCASEI_RS04415
   MetaNetX MNXR27602

36. fatty-acid--CoA ligase (ISO14), EC 6.2.1.3
   ATP + CoA + Fatty acid (Iso-C14:0) ⇌ AMP + fa1coa,Iso-C14:0 CoA Isotetradecanoyl-CoA + Diphosphate  (cytosol)
   Genes: CCASEI_RS04415 or CCASEI_RS02240 or CCASEI_RS02235 or CCASEI_RS02230
   MetaNetX MNXR27601

37. fatty-acid--CoA ligase (ISO15), EC 6.2.1.3
   ATP + CoA + Fatty acid (Iso-C15:0) ⇌ AMP + fa3coa,Iso-C15:0 CoA Isopentadecanoyl-CoA + Diphosphate  (cytosol)
   Genes: CCASEI_RS02240 or CCASEI_RS02235 or CCASEI_RS02230 or CCASEI_RS04415
   MetaNetX MNXR27603

38. fatty-acid--CoA ligase (ISO16), EC 6.2.1.3
   ATP + CoA + Fatty acid (iso-C16:0) ⇌ AMP + fa6coa,Iso-C16:0 CoA Isohexadecanoyl-CoA + Diphosphate  (cytosol)
   Genes: CCASEI_RS04415 or CCASEI_RS02240 or CCASEI_RS02235 or CCASEI_RS02230
   MetaNetX MNXR27604

39. 3-hydroxyacyl-CoA dehydrogenase (acetoacetyl-CoA), EC 1.1.1.35
   Acetoacetyl-CoA + H+ + NADH ⇌ (S)-3-hydroxybutanoyl-CoA(4-) + NAD+  (cytosol)
   Genes: CCASEI_RS12630 and unknown gene
   MetaNetX MNXR2899

40. 3-hydroxyacyl-CoA dehydratase (3-hydroxybutanoyl-CoA), EC 4.2.1.17
   (S)-3-hydroxybutanoyl-CoA(4-) ⇌ crotonoyl-CoA(4-) + H2O  (cytosol)
   Genes: CCASEI_RS13710 or CCASEI_RS04125 or CCASEI_RS13720
   MetaNetX MNXR1863

41. 3-hydroxyacyl-CoA dehydrogenase (3-oxohexanoyl-CoA), EC 1.1.1.35
   3-Oxohexanoyl-CoA + H+ + NADH ⇌ (S)-3-Hydroxyhexanoyl-CoA + NAD+  (cytosol)
   Genes: unknown gene and CCASEI_RS12630
   MetaNetX MNXR2901

42. 3-hydroxyacyl-CoA dehydrogenase (3-oxooctanoyl-CoA), EC 1.1.1.35
   3-Oxooctanoyl-CoA + H+ + NADH ⇌ (S)-3-Hydroxyoctanoyl-CoA + NAD+  (cytosol)
   Genes: CCASEI_RS12630 and unknown gene
   MetaNetX MNXR2902

43. 3-hydroxyacyl-CoA dehydratase (3-hydroxyoctanoyl-CoA), EC 4.2.1.17
   (S)-3-Hydroxyoctanoyl-CoA ⇌ H2O + trans-Oct-2-enoyl-CoA  (cytosol)
   Genes: CCASEI_RS04125 or CCASEI_RS13720 or CCASEI_RS13710
   MetaNetX MNXR1867

44. 3-hydroxyacyl-CoA dehydrogenase (3-oxodecanoyl-CoA), EC 1.1.1.35
   3-Oxodecanoyl-CoA + H+ + NADH ⇌ (S)-3-Hydroxydecanoyl-CoA + NAD+  (cytosol)
   Genes: CCASEI_RS12630 and unknown gene
   MetaNetX MNXR2903

45. 3-hydroxyacyl-CoA dehydratase (3-hydroxydecanoyl-CoA), EC 4.2.1.17
   (S)-3-Hydroxydecanoyl-CoA ⇌ trans-Dec-2-enoyl-CoA + H2O  (cytosol)
   Genes: CCASEI_RS04125 or CCASEI_RS13720 or CCASEI_RS13710
   MetaNetX MNXR1868

46. 3-hydroxyacyl-CoA dehydrogenase (3-oxododecanoyl-CoA), EC 1.1.1.35
   3-Oxododecanoyl-CoA + H+ + NADH ⇌ (S)-3-Hydroxydodecanoyl-CoA + NAD+  (cytosol)
   Genes: CCASEI_RS12630 and unknown gene
   MetaNetX MNXR2904

47. 3-hydroxyacyl-CoA dehydratase (3-hydroxydodecanoyl-CoA), EC 4.2.1.17
   (S)-3-Hydroxydodecanoyl-CoA ⇌ trans-Dodec-2-enoyl-CoA + H2O  (cytosol)
   Genes: CCASEI_RS13710 or CCASEI_RS13720 or CCASEI_RS04125
   MetaNetX MNXR1869

48. 3-hydroxyacyl-CoA dehydrogenase (3-oxotetradecanoyl-CoA), EC 1.1.1.35
   3-Oxotetradecanoyl-CoA + H+ + NADH ⇌ (S)-3-Hydroxytetradecanoyl-CoA + NAD+  (cytosol)
   Genes: CCASEI_RS12630 and unknown gene
   MetaNetX MNXR2905

49. 3-hydroxyacyl-CoA dehydratase (3-hydroxytetradecanoyl-CoA), EC 4.2.1.17
   (S)-3-Hydroxytetradecanoyl-CoA ⇌ H2O + trans-Tetradec-2-enoyl-CoA  (cytosol)
   Genes: CCASEI_RS04125 or CCASEI_RS13720 or CCASEI_RS13710
   MetaNetX MNXR1870

50. 3-hydroxyacyl-CoA dehydrogenase (3-oxohexadecanoyl-CoA), EC 1.1.1.35
   3-oxopalmitoyl-CoA(4-) + H+ + NADH ⇌ (S)-3-Hydroxyhexadecanoyl-CoA + NAD+  (cytosol)
   Genes: unknown gene and CCASEI_RS12630
   MetaNetX MNXR2906

51. 3-hydroxyacyl-CoA dehydratase (3-hydroxyhexadecanoyl-CoA), EC 4.2.1.17
   (S)-3-Hydroxyhexadecanoyl-CoA ⇌ H2O + trans-Hexadec-2-enoyl-CoA  (cytosol)
   Genes: CCASEI_RS04125 or CCASEI_RS13720 or CCASEI_RS13710
   MetaNetX MNXR1871

52. 3-hydroxyadipyl-CoA dehydrogenase (NADH), EC 1.1.1.35
   (3S)-3-Hydroxyadipyl-CoA + NAD+ → H+ + NADH + 3-Oxoadipyl-CoA  (cytosol)
   Genes: CCASEI_RS12630 and unknown gene
   MetaNetX MNXR60328

53. b-ketoacyl synthetase (Iso-C17:0), EC 2.3.1.41
   17 H+ + Isovaleryl-CoA + 6 Malonyl-CoA + 12 NADPH → 6 CO2 + 7 CoA + Fatty acid (Iso-C17:0) + 5 H2O + 12 NADP+  (cytosol)

54. fatty-acid--CoA ligase (ISO17), EC 6.2.1.3
   ATP + CoA + Fatty acid (Iso-C17:0) ⇌ AMP + fa11coa, Iso-C17:0 CoA Isoheptadecanoyl-CoA + Diphosphate  (cytosol)
   Genes: CCASEI_RS02230 or CCASEI_RS02240 or CCASEI_RS02235 or CCASEI_RS04415
   MetaNetX MNXR27606

55. b-ketoacyl synthetase (Anteiso-C17:0), EC 2.3.1.41
   2-methylbutanoyl-CoA(4-) + 17 H+ + 6 Malonyl-CoA + 12 NADPH → 6 CO2 + 7 CoA + Fatty acid (Anteiso-C17:0) + 5 H2O + 12 NADP+  (cytosol)

56. fatty-acid--CoA ligase (ANTEISO17), EC 6.2.1.3
   ATP + CoA + Fatty acid (Anteiso-C17:0) ⇌ fa12coa,Anteiso-C17:0 CoA Anteisoheptadecanoyl-CoA + AMP + Diphosphate  (cytosol)
   Genes: CCASEI_RS04415 or CCASEI_RS02240 or CCASEI_RS02235 or CCASEI_RS02230
   MetaNetX MNXR27605